A KEGG organism pathway
Organism: Azospirillum thermophilum (Prokaryotes > Bacteria > Alphaproteobacteria > Azospirillum)
Projected from a reference pathway through KEGG orthologs, so not all of it need apply to this organism.

## Interactions and regulation (reference wiring, genes placed by orthology)
- DEW08_06065 [dnaA] induces expression of DEW08_13815 [dnaB].
- lon/DEW08_13995 [lon] inhibits DEW08_23095 [ccrM].
- The complex of clpP/DEW08_23475 [clpP] + DEW08_14000 [clpX] inhibits DEW08_19425 [ctrA]/DEW08_24885 [ctrA].
- DEW08_19425 [ctrA]/DEW08_24885 [ctrA] induces expression of DEW08_14625 [divK]/DEW08_24720 [divK], DEW08_15995 [ftsQ], DEW08_16005 [ftsZ], ftsA, murG/DEW08_26255 [murG], DEW08_23095 [ccrM] and DEW08_14620 [pleD].
- DEW08_14625 [divK]/DEW08_24720 [divK] inhibits DEW08_00200 [cckA]/DEW08_02005 [cckA].
- DEW08_00200 [cckA]/DEW08_02005 [cckA] activates DEW08_24935 [chpT] by phosphorylation.
- DEW08_24935 [chpT] activates DEW08_19425 [ctrA]/DEW08_24885 [ctrA] by phosphorylation.

## Genes
- lon (DEW08_12380): endopeptidase La [K01338; EC 3.4.21.53]
- DEW08_13995: endopeptidase La [K01338; EC 3.4.21.53]
- clpP (DEW08_14005): ATP-dependent Clp endopeptidase proteolytic subunit ClpP [K01358; EC 3.4.21.92]
- DEW08_23475: ATP-dependent Clp protease proteolytic subunit [K01358; EC 3.4.21.92]
- DEW08_06065: chromosomal replication initiator protein DnaA [K02313]
- DEW08_13815: replicative DNA helicase [K02314; EC 5.6.2.3]
- DEW08_14620: PleD family two-component system response regulator [K02488; EC 2.7.7.65]
- murG (DEW08_15970): undecaprenyldiphospho-muramoylpentapeptide beta-N-acetylglucosaminyltransferase [K02563; EC 2.4.1.227]
- DEW08_26255: glycosyltransferase [K02563; EC 2.4.1.227]
- DEW08_16005: cell division protein FtsZ [K03531]
- DEW08_14000: ATP-dependent Clp protease ATP-binding subunit ClpX [K03544]
- DEW08_15995: cell division protein [K03589]
- ftsA (DEW08_16000): cell division protein FtsA [K03590]
- DEW08_14625: two-component system response regulator [K11443]
- DEW08_24720: response regulator [K11443]
- DEW08_23095: modification methylase [K13581; EC 2.1.1.72]
- DEW08_19425: DNA-binding response regulator [K13584]
- DEW08_24885: DNA-binding response regulator [K13584]
- DEW08_00200: hybrid sensor histidine kinase/response regulator [K13587; EC 2.7.13.3]
- DEW08_02005: hybrid sensor histidine kinase/response regulator [K13587; EC 2.7.13.3]
- DEW08_24935: hypothetical protein [K13588]

Name of this pathway: Cell cycle - Caulobacter - Azospirillum thermophilum
KEGG pathway azz04112
Class: Cellular Processes > Cell growth and death
